# DNA replication - Chryseobacterium scophthalmum
KEGG pathway csco03030
Organism: Chryseobacterium scophthalmum (Prokaryotes > Bacteria > Bacteroidota > Chryseobacterium)
Derived from the reference map by orthology, which does not show that the pathway is active here.
Only part of this genome's gene assignments is listed here.
Class: Genetic Information Processing > Replication and repair

A complex network of interacting proteins and enzymes is required for DNA replication. Generally, DNA replication follows a multistep enzymatic pathway. At the DNA replication fork, a DNA helicase (DnaB or MCM complex) precedes the DNA synthetic machinery and unwinds the duplex parental DNA in cooperation with the SSB or RPA. On the leading strand, replication occurs continuously in a 5 to 3 direction, whereas on the lagging strand, DNA replication occurs discontinuously by synthesis and joining of short Okazaki fragments. In prokaryotes, the leading strand replication apparatus consists of a DNA polymerase (pol III core), a sliding clamp (beta), and a clamp loader (gamma delta complex). The DNA primase (DnaG) is needed to form RNA primers. Normally, during replication of the lagging-strand DNA template, an RNA primer is removed either by an RNase H or by the 5 to 3 exonuclease activity of DNA pol I, and the DNA ligase joins the Okazaki fragments. In eukaryotes, three DNA polymerases (alpha, delta, and epsilon) have been identified. DNA primase forms a permanent complex with DNA polymerase alpha. PCNA and RFC function as a clamp and a clamp loader. FEN 1 and RNase H1 remove the RNA from the Okazaki fragments and DNA ligase I joins the DNA.

## Genes
* ligA (ACLB9Y_11740): (GenBank) NAD-dependent DNA ligase LigA [K01972; EC 6.5.1.2]
* dnaB (ACLB9Y_16550): (GenBank) replicative DNA helicase [K02314; EC 5.6.2.3]
* dnaG (ACLB9Y_10560): (GenBank) DNA primase [K02316; EC 2.7.7.101]
* polA (ACLB9Y_11820): (GenBank) DNA polymerase I [K02335; EC 2.7.7.7]
* dnaE (ACLB9Y_11085): (GenBank) DNA polymerase III subunit alpha [K02337; EC 2.7.7.7]
* dnaN (ACLB9Y_09990): (GenBank) DNA polymerase III subunit beta [K02338; EC 2.7.7.7]
* holA (ACLB9Y_08850): (GenBank) DNA polymerase III subunit delta [K02340; EC 2.7.7.7]
* ACLB9Y_12410: ATP-binding protein [K02341; EC 2.7.7.7]
* ACLB9Y_02310: exonuclease domain-containing protein [K02342; EC 2.7.7.7]
* ACLB9Y_06300: 3'-5' exonuclease [K02342; EC 2.7.7.7]
* ACLB9Y_17060: PolC-type DNA polymerase III [K02342; EC 2.7.7.7]
* dnaX (ACLB9Y_07080): (GenBank) DNA polymerase III subunit gamma/tau [K02343; EC 2.7.7.7]
* rnhA (ACLB9Y_16555): (GenBank) ribonuclease HI [K03469; EC 3.1.26.4]
* ACLB9Y_14145: ribonuclease HII [K03470; EC 3.1.26.4]
